Citrate cycle (TCA cycle) - Luidia clathrata (European starfish)
KEGG pathway arun00020
Organism: Luidia clathrata (European starfish) (Eukaryotes > Animals > other Deuterostomes > Echinoderms)
Projected from a reference pathway through KEGG orthologs, so not all of it need apply to this organism.
Class: Metabolism > Carbohydrate metabolism

The citrate cycle (TCA cycle, Krebs cycle) is an important aerobic pathway for the final steps of the oxidation of carbohydrates and fatty acids. The cycle starts with acetyl-CoA, the activated form of acetate, derived from glycolysis and pyruvate oxidation for carbohydrates and from beta oxidation of fatty acids. The two-carbon acetyl group in acetyl-CoA is transferred to the four-carbon compound of oxaloacetate to form the six-carbon compound of citrate. In a series of reactions two carbons in citrate are oxidized to CO2 and the reaction pathway supplies NADH for use in the oxidative phosphorylation and other metabolic processes. The pathway also supplies important precursor metabolites including 2-oxoglutarate. At the end of the cycle the remaining four-carbon part is transformed back to oxaloacetate. According to the genome sequence data, many organisms seem to lack genes for the full cycle, but contain genes for specific segments.

## Citrate cycle (TCA cycle, Krebs cycle) (module M00009, complete in this genome)
Step 1: Acetyl-CoA + Oxaloacetate <=> Citrate. Citrate + CoA <=> Acetyl-CoA + H2O + Oxaloacetate (R00351, EC 2.3.3.1). Catalysed by citrate synthase: 117299892.
Step 2: Citrate <=> Isocitrate. Citrate <=> cis-Aconitate + H2O (R01325, EC 4.2.1.3). Catalysed by aconitate hydratase: 117287873, 117292311. Then: Isocitrate <=> cis-Aconitate + H2O (R01900, EC 4.2.1.3). Catalysed by aconitate hydratase: 117287873, 117292311. Alternatively: Citrate <=> Isocitrate (R01324, EC 4.2.1.3). Catalysed by aconitate hydratase: 117287873, 117292311.
Step 3: Isocitrate => 2-Oxoglutarate. Isocitrate + NADP+ <=> Oxalosuccinate + NADPH + H+ (R01899, EC 1.1.1.42). Catalysed by isocitrate dehydrogenase: 117287804, 117299421. Then: Oxalosuccinate <=> 2-Oxoglutarate + CO2 (R00268, EC 1.1.1.42). Catalysed by isocitrate dehydrogenase: 117287804, 117299421. Alternatively: Isocitrate + NADP+ <=> 2-Oxoglutarate + CO2 + NADPH + H+ (R00267, EC 1.1.1.42). Catalysed by isocitrate dehydrogenase: 117287804, 117299421. Alternatively: Isocitrate + NAD+ <=> 2-Oxoglutarate + CO2 + NADH + H+ (R00709, EC 1.1.1.41). Catalysed by isocitrate dehydrogenase (NAD+): 117294964, 117295727, 117307177.
Step 4: 2-Oxoglutarate + Enzyme N6-(lipoyl)lysine => [Dihydrolipoyllysine-residue succinyltransferase] S-succinyldihydrolipoyllysine. 2-Oxoglutarate + Thiamin diphosphate <=> 3-Carboxy-1-hydroxypropyl-ThPP + CO2 (R00621, EC 1.2.4.2). Catalysed by 2-oxoglutarate dehydrogenase E1 component: 117303897. Then: 3-Carboxy-1-hydroxypropyl-ThPP + Enzyme N6-(lipoyl)lysine <=> [Dihydrolipoyllysine-residue succinyltransferase] S-succinyldihydrolipoyllysine + Thiamin diphosphate (R03316, EC 1.2.4.2). Catalysed by 2-oxoglutarate dehydrogenase E1 component: 117303897. Alternatively: 2-Oxoglutarate + Enzyme N6-(lipoyl)lysine <=> [Dihydrolipoyllysine-residue succinyltransferase] S-succinyldihydrolipoyllysine + CO2 (R01700, EC 1.2.4.2). Catalysed by 2-oxoglutarate dehydrogenase E1 component: 117303897.
Step 5: [Dihydrolipoyllysine-residue succinyltransferase] S-succinyldihydrolipoyllysine <=> Succinyl-CoA + Enzyme N6-(dihydrolipoyl)lysine. Succinyl-CoA + Enzyme N6-(dihydrolipoyl)lysine <=> CoA + [Dihydrolipoyllysine-residue succinyltransferase] S-succinyldihydrolipoyllysine (R02570, EC 2.3.1.61). Catalysed by 2-oxoglutarate dehydrogenase E2 component (dihydrolipoamide succinyltransferase): 117298327.
Step 6: Enzyme N6-(dihydrolipoyl)lysine <=> Enzyme N6-(lipoyl)lysine. Enzyme N6-(dihydrolipoyl)lysine + NAD+ <=> Enzyme N6-(lipoyl)lysine + NADH + H+ (R07618, EC 1.8.1.4). Catalysed by dihydrolipoyl dehydrogenase: 117307409.
Step 7: Succinyl-CoA <=> Succinate. GTP + Succinate + CoA <=> GDP + Orthophosphate + Succinyl-CoA (R00432, EC 6.2.1.4). Catalysed by succinyl-CoA synthetase alpha subunit: 117294555; succinyl-CoA synthetase beta subunit: 117298847, 117307240. Alternatively: ITP + Succinate + CoA <=> IDP + Orthophosphate + Succinyl-CoA (R00727, EC 6.2.1.4). Catalysed by succinyl-CoA synthetase alpha subunit: 117294555; succinyl-CoA synthetase beta subunit: 117298847, 117307240.
Step 8: Succinate <=> Fumarate. Quinone + Succinate <=> Hydroquinone + Fumarate (R02164, EC 1.3.5.1). Catalysed by succinate dehydrogenase (ubiquinone) flavoprotein subunit: 117300812; succinate dehydrogenase (ubiquinone) iron-sulfur subunit: 117302419; succinate dehydrogenase (ubiquinone) cytochrome b560 subunit: 117301547; succinate dehydrogenase (ubiquinone) membrane anchor subunit: 117301581.
Step 9: Fumarate <=> (S)-Malate. (S)-Malate <=> Fumarate + H2O (R01082, EC 4.2.1.2). Catalysed by fumarate hydratase, class I: 117302297; fumarate hydratase, class II: 117301338.
Step 10: (S)-Malate <=> Oxaloacetate. (S)-Malate + NAD+ <=> Oxaloacetate + NADH + H+ (R00342, EC 1.1.1.37). Catalysed by malate dehydrogenase: 117291883; malate dehydrogenase: 117290758.

## Pyruvate oxidation, pyruvate => acetyl-CoA (module M00307, complete in this genome)
Step 1: Pyruvate + Thiamin diphosphate => 2-(alpha-Hydroxyethyl)thiamine diphosphate. Pyruvate + Thiamin diphosphate <=> 2-(alpha-Hydroxyethyl)thiamine diphosphate + CO2 (R00014, EC 1.2.4.1). Catalysed by pyruvate dehydrogenase E1 component subunit alpha: 117296381; pyruvate dehydrogenase E1 component subunit beta: 117306314.
Step 2: 2-(alpha-Hydroxyethyl)thiamine diphosphate + Enzyme N6-(lipoyl)lysine <=> [Dihydrolipoyllysine-residue acetyltransferase] S-acetyldihydrolipoyllysine + Thiamin diphosphate (R03270, EC 1.2.4.1). Catalysed by pyruvate dehydrogenase E1 component subunit alpha: 117296381; pyruvate dehydrogenase E1 component subunit beta: 117306314.
Step 3: [Dihydrolipoyllysine-residue acetyltransferase] S-acetyldihydrolipoyllysine <=> Acetyl-CoA + Enzyme N6-(dihydrolipoyl)lysine. Acetyl-CoA + Enzyme N6-(dihydrolipoyl)lysine <=> CoA + [Dihydrolipoyllysine-residue acetyltransferase] S-acetyldihydrolipoyllysine (R02569, EC 2.3.1.12). Catalysed by pyruvate dehydrogenase E2 component (dihydrolipoyllysine-residue acetyltransferase): 117300845.
  Alternative to steps 1-3: Pyruvate => Acetyl-CoA. Pyruvate + CoA + NAD+ <=> Acetyl-CoA + CO2 + NADH + H+ (R00209, EC 1.2.1.104). Catalysed by pyruvate dehydrogenase E1 component subunit alpha: 117296381; pyruvate dehydrogenase E1 component subunit beta: 117306314; dihydrolipoyl dehydrogenase: 117307409; pyruvate dehydrogenase E2 component (dihydrolipoyllysine-residue acetyltransferase): 117300845.
Step 4: Enzyme N6-(dihydrolipoyl)lysine <=> Enzyme N6-(lipoyl)lysine. Reaction R07618 (117307409), as in step 6 of module M00009.

## Further reactions
  Acetyl-CoA + Oxaloacetate <=> Citrate. ATP + Citrate + CoA <=> ADP + Orthophosphate + Acetyl-CoA + Oxaloacetate (R00352, EC 2.3.3.8). Catalysed by ATP citrate (pro-S)-lyase: 117292204, 117299832.
  Oxaloacetate => Phosphoenolpyruvate. GTP + Oxaloacetate <=> GDP + Phosphoenolpyruvate + CO2 (R00431, EC 4.1.1.32). Catalysed by phosphoenolpyruvate carboxykinase (GTP): 117289358.
  Oxaloacetate => Phosphoenolpyruvate. ITP + Oxaloacetate <=> IDP + Phosphoenolpyruvate + CO2 (R00726, EC 4.1.1.32). Catalysed by phosphoenolpyruvate carboxykinase (GTP): 117289358.
  Pyruvate => Oxaloacetate. ATP + Pyruvate + HCO3- <=> ADP + Orthophosphate + Oxaloacetate (R00344, EC 6.4.1.1). Catalysed by pyruvate carboxylase: 117295129.

## Other genes on the map
  117305296: pyruvate dehydrogenase protein X component-like [K13997]

## Modules complete in this genome
  Citrate cycle, first carbon oxidation, oxaloacetate => 2-oxoglutarate (M00010)
  Citrate cycle, second carbon oxidation, 2-oxoglutarate => oxaloacetate (M00011)
  Gluconeogenesis, oxaloacetate => fructose-6P (M00003)
  Citrate cycle (TCA cycle, Krebs cycle) (M00009)
  Pyruvate oxidation, pyruvate => acetyl-CoA (M00307)
